Organism: Mus musculus (translated from human by orthology)
Evidence: text mining, prediction, high-throughput screens or automatic expansion of pathway diagrams; not curated as such by hand

Text-mined or predicted regulation:
- Transcription factors without a cited paper, each regulates transcription of [this gene product]: Cebpa [HOCOMOCO, PAZAR, DoRothEA confidence C]; Ctcf, Egr1, Ets1, Fos, Hnf4a, Prdm14, Sox2, Tfap2c [PAZAR, DoRothEA confidence D]

Target: Gm14305
Identifier: A2BE23